Organism: Peptoniphilus faecalis. Proteins placed by automatic annotation (unreviewed entries).

Member: phosphatidylglycerol--prolipoprotein diacylglyceryl transferase (EC 2.5.1.145). Genes: lgt (HKO22_00895, A0A848RFR6)
  L-cysteinyl-[prolipoprotein] + a 1,2-diacyl-sn-glycero-3-phospho-(1'-sn-glycerol) = an S-1,2-diacyl-sn-glyceryl-L-cysteinyl-[prolipoprotein] + sn-glycerol 1-phosphate + H(+) [RHEA:56712]

Pathway: lipoprotein biosynthesis (diacylglyceryl transfer) (protein modification) in Peptoniphilus faecalis.
